# Teichoic acid biosynthesis - Adlercreutzia equolifaciens
KEGG pathway aeq00552
Organism: Adlercreutzia equolifaciens (Prokaryotes > Bacteria > Actinomycetota > Adlercreutzia)
The steps and any description are KEGG's general ones. This genome's genes are matched to them by orthology.
Class: Metabolism > Glycan biosynthesis and metabolism

[Reactions]
* CDP-choline + (FucNAc4N)1 (GalNAc)2 (Glc)1 (Rib-ol)1 (P)1 (PP-Und)1 => (Cho)1 (FucNAc4N)1 (GalNAc)2 (Glc)1 (Rib-ol)1 (P)2 (PP-Und)1. CDP-choline + G13199 <=> CMP + G13200 (R12821, EC 2.7.8.-). Catalysed by lipopolysaccharide cholinephosphotransferase: AEQU_0690.
* di-trans,poly-cis-Undecaprenyl diphosphate => di-trans,poly-cis-Undecaprenyl phosphate. di-trans,poly-cis-Undecaprenyl diphosphate + H2O <=> di-trans,poly-cis-Undecaprenyl phosphate + Orthophosphate (R05627, EC 3.6.1.27). Catalysed by undecaprenyl-diphosphatase: AEQU_0459.
* D-Alanine + (DAG)1 (Glc)2 (GlcNAc)1 (Gro)2 (*)1 (P)2 => (Ala)1 (DAG)1 (Glc)2 (GlcNAc)1 (Gro)2 (*)1 (P)2. ATP + D-Alanine + G13185 <=> AMP + Diphosphate + G13186 (R12812, EC 6.1.1.13). Catalysed by D-alanine--poly(phosphoribitol) ligase subunit 1: AEQU_0683; membrane protein involved in D-alanine export: AEQU_0684; D-alanine transfer protein: AEQU_0681; D-alanine--poly(phosphoribitol) ligase subunit 2: AEQU_0685.
* D-Alanine + (DAG)1 (Gal)2 (Glc)1 (Gro)2 (*)1 (P)2 => (Ala)1 (DAG)1 (Gal)2 (Glc)1 (Gro)2 (*)1 (P)2. ATP + D-Alanine + G13192 <=> AMP + Diphosphate + G13193 (R12904, EC 6.1.1.13). Catalysed by D-alanine--poly(phosphoribitol) ligase subunit 1: AEQU_0683; membrane protein involved in D-alanine export: AEQU_0684; D-alanine transfer protein: AEQU_0681; D-alanine--poly(phosphoribitol) ligase subunit 2: AEQU_0685.
* UDP-N-acetyl-D-glucosamine + di-trans,poly-cis-Undecaprenyl phosphate => N-Acetyl-alpha-D-glucosaminyl-diphospho-ditrans,octacis-undecaprenol. UDP-N-acetyl-D-glucosamine + di-trans,poly-cis-Undecaprenyl phosphate <=> N-Acetyl-alpha-D-glucosaminyl-diphospho-ditrans,octacis-undecaprenol + UMP (R12859, EC 2.7.8.33). Catalysed by UDP-GlcNAc:undecaprenyl-phosphate/decaprenyl-phosphate GlcNAc-1-phosphate transferase: AEQU_0645.
* D-Alanine + alpha-Glycosylated WTA => (Ala)1 (Glc)1 (GlcNAc)1 (Gro)2 (ManNAc)1 (*)1 (P)2 (PP-Und)1. ATP + D-Alanine + alpha-Glycosylated WTA <=> AMP + Diphosphate + G13180 (R12863, EC 6.1.1.13). Catalysed by D-alanine--poly(phosphoribitol) ligase subunit 1: AEQU_0683; membrane protein involved in D-alanine export: AEQU_0684; D-alanine transfer protein: AEQU_0681; D-alanine--poly(phosphoribitol) ligase subunit 2: AEQU_0685.
* CDP-ribitol + Und-PP-GlcNAc-ManNAc-GroP-RboP => PolyRboP-WTA. n CDP-ribitol + Und-PP-GlcNAc-ManNAc-GroP-RboP <=> n CMP + PolyRboP-WTA (R12865, EC 2.7.8.47). Catalysed by CDP-ribitol ribitolphosphotransferase / teichoic acid ribitol-phosphate polymerase: AEQU_0651.
* D-Alanine + beta-Glycosylated WTA => (Ala)1 (Glc)1 (GlcNAc)1 (Gro)1 (ManNAc)1 (Rib-ol)2 (*)1 (P)3 (PP-Und)1. ATP + D-Alanine + beta-Glycosylated WTA <=> AMP + Diphosphate + G13171 (R12867, EC 6.1.1.13). Catalysed by D-alanine--poly(phosphoribitol) ligase subunit 1: AEQU_0683; membrane protein involved in D-alanine export: AEQU_0684; D-alanine transfer protein: AEQU_0681; D-alanine--poly(phosphoribitol) ligase subunit 2: AEQU_0685.
* (GlcNAc)1 (Gro)2 (ManNAc)1 (P)2 (PP-Und)1 + CDP-ribitol => (GlcNAc)1 (Gro)2 (ManNAc)1 (Rib-ol)1 (*)1 (P)3 (PP-Und)1. n CDP-ribitol + G13172 <=> n CMP + G13173 (R12869, EC 2.7.8.14). Catalysed by CDP-ribitol ribitolphosphotransferase / teichoic acid ribitol-phosphate polymerase: AEQU_0651.
* D-Alanine + alpha-O-GlcNAcylated WTA => (Ala)1 (GlcNAc)2 (Gro)2 (ManNAc)1 (Rib-ol)1 (*)1 (P)3 (PP-Und)1. ATP + D-Alanine + alpha-O-GlcNAcylated WTA <=> AMP + Diphosphate + G13175 (R12871, EC 6.1.1.13). Catalysed by D-alanine--poly(phosphoribitol) ligase subunit 1: AEQU_0683; membrane protein involved in D-alanine export: AEQU_0684; D-alanine transfer protein: AEQU_0681; D-alanine--poly(phosphoribitol) ligase subunit 2: AEQU_0685.
* D-Alanine + beta-O-GlcNAcylated WTA => (Ala)1 (GlcNAc)2 (Gro)2 (ManNAc)1 (Rib-ol)1 (*)1 (P)3 (PP-Und)1. ATP + D-Alanine + beta-O-GlcNAcylated WTA <=> AMP + Diphosphate + G13177 (R12873, EC 6.1.1.13). Catalysed by D-alanine--poly(phosphoribitol) ligase subunit 1: AEQU_0683; membrane protein involved in D-alanine export: AEQU_0684; D-alanine transfer protein: AEQU_0681; D-alanine--poly(phosphoribitol) ligase subunit 2: AEQU_0685.
* D-Alanine + (GlcNAc)2 (Gro)2 (ManNAc)1 (Rib-ol)1 (*)1 (P)3 (PP-Und)1 => (Ala)1 (GlcNAc)2 (Gro)2 (ManNAc)1 (Rib-ol)1 (*)1 (P)3 (PP-Und)1. ATP + D-Alanine + G13178 <=> AMP + Diphosphate + G13179 (R12875, EC 6.1.1.13). Catalysed by D-alanine--poly(phosphoribitol) ligase subunit 1: AEQU_0683; membrane protein involved in D-alanine export: AEQU_0684; D-alanine transfer protein: AEQU_0681; D-alanine--poly(phosphoribitol) ligase subunit 2: AEQU_0685.
* UDP-D-glucose + 1,2-Diacyl-sn-glycerol => beta-Glc-DAG. UDP-D-glucose + 1,2-Diacyl-sn-glycerol <=> UDP + beta-Glc-DAG (R12898, EC 2.4.1.315). Catalysed by processive 1,2-diacylglycerol beta-glucosyltransferase: AEQU_0868.
* UDP-D-glucose + beta-Glc-DAG => Glc2-DAG. UDP-D-glucose + beta-Glc-DAG <=> UDP + Glc2-DAG (R12899, EC 2.4.1.315). Catalysed by processive 1,2-diacylglycerol beta-glucosyltransferase: AEQU_0868.

[Other genes on the map]
* AEQU_0524: transcriptional regulator [K01005; EC 2.7.8.-]
* AEQU_0702: transcriptional regulator [K01005; EC 2.7.8.-]
* AEQU_2040: cell envelope-related transcriptional attenuator [K01005; EC 2.7.8.-]
